# Benzoate degradation - Prevotella melaninogenica
KEGG pathway pmz00362
Organism: Prevotella melaninogenica (Prokaryotes > Bacteria > Bacteroidota > Prevotella)
The steps and any description are KEGG's general ones. This genome's genes are matched to them by orthology.
Class: Metabolism > Xenobiotics biodegradation and metabolism

Reactions:
2-Carboxy-2,5-dihydro-5-oxofuran-2-acetate <=> 2-Oxo-2,3-dihydrofuran-5-acetate. 2-Carboxy-2,5-dihydro-5-oxofuran-2-acetate <=> 2-Oxo-2,3-dihydrofuran-5-acetate + CO2 (R03470, EC 4.1.1.44). Catalysed by 4-carboxymuconolactone decarboxylase: HMPREF0659_A6420.
Glutaconyl-1-CoA => Crotonoyl-CoA. Glutaconyl-1-CoA <=> Crotonoyl-CoA + CO2 (R03028, EC 1.3.8.6, 7.2.4.5). Catalysed by glutaconyl-CoA/methylmalonyl-CoA decarboxylase subunit gamma: HMPREF0659_A6883.
